Tetrahydrofolate interconversion in Neisseria cinerea

Class: One-carbon metabolism. Proteins placed by automatic annotation (unreviewed entries).

Member: glycine hydroxymethyltransferase (EC 2.1.2.1). Genes: glyA (I6G28_04620, A0A7T3BK67)
  (6R)-5,10-methylene-5,6,7,8-tetrahydrofolate + glycine + H2O = (6S)-5,6,7,8-tetrahydrofolate + L-serine [RHEA:15481]
Member: methylenetetrahydrofolate reductase (NADH) (EC 1.5.1.54); methylenetetrahydrofolate reductase [NAD(P)H] (EC 1.5.1.20). Genes: metF (I6G28_04200, A0A7T3EWC2)
  (6S)-5-methyl-5,6,7,8-tetrahydrofolate + NAD(+) = (6R)-5,10-methylene-5,6,7,8-tetrahydrofolate + NADH + H(+) [RHEA:19821]
Member: formate--tetrahydrofolate ligase (EC 6.3.4.3). Genes: fhs (I6G28_02030, A0A7T3EUS2)
  (6S)-5,6,7,8-tetrahydrofolate + formate + ATP = (6R)-10-formyltetrahydrofolate + ADP + phosphate [RHEA:20221]
Member: methylenetetrahydrofolate dehydrogenase (NADP(+)) (EC 1.5.1.5); methenyltetrahydrofolate cyclohydrolase (EC 3.5.4.9). Genes: folD (I6G28_01480, A0A7T3EVW9)
  (6R)-5,10-methylene-5,6,7,8-tetrahydrofolate + NADP(+) = (6R)-5,10-methenyltetrahydrofolate + NADPH [RHEA:22812]
  (6R)-5,10-methenyltetrahydrofolate + H2O = (6R)-10-formyltetrahydrofolate + H(+) [RHEA:23700]
